Hormone signaling, transport, and metabolism

Organism: Secale cereale
Source: Plant Reactome R-SCR-2744341

Inferred computationally, by protein orthology, from the curated rice pathway; names of forms and residue numbers follow that pathway's proteins.

Part of: Metabolism and regulation
Sub-pathways:
- Strigolactone biosynthesis (followed by: Strigolactone signaling)
- Strigolactone signaling
- IAA biosynthesis I
- IAA biosynthesis II
- IAA biosynthesis VI (via indole-3-acetamide)
- Brassinosteroid biosynthesis II
- Cytokinins 7-N-glucoside biosynthesis
- Cytokinins 9-N-glucoside biosynthesis
- Cytokinins-O-glucoside biosynthesis
- Jasmonic acid biosynthesis
- Jasmonic acid signaling
- GA12 biosynthesis
- Gibberellin biosynthesis I (non C-3, non C-13 hydroxylation)
- Gibberellin biosynthesis II (early C-3 hydroxylation)
- Gibberellin biosynthesis III (early C-13 hydroxylation)
- ABA biosynthesis and mediated signaling
- Abscisic acid homeostasis
- Ethylene biosynthesis and signaling
- Brassinosteroid signaling
- Gibberellin signaling
- Salicylic acid signaling
- Auxin signalling
- Auxin transport

Members (sub-pathways included) (356): SECCE1Rv1G0007780, SECCE1Rv1G0007840, SECCE1Rv1G0012170, SECCE1Rv1G0012980, SECCE1Rv1G0014340, SECCE1Rv1G0016560, SECCE1Rv1G0024480, SECCE1Rv1G0024940, SECCE1Rv1G0027590, SECCE1Rv1G0029250, SECCE1Rv1G0029400, SECCE1Rv1G0029750, SECCE1Rv1G0031100, SECCE1Rv1G0031660, SECCE1Rv1G0035040, SECCE1Rv1G0037070, SECCE1Rv1G0039640, SECCE1Rv1G0039950, SECCE1Rv1G0047240, SECCE1Rv1G0047290, SECCE1Rv1G0047300, SECCE1Rv1G0047940, SECCE1Rv1G0051090, SECCE1Rv1G0052750, SECCE1Rv1G0056200, SECCE1Rv1G0056280, SECCE1Rv1G0057090, SECCE1Rv1G0059840, SECCE1Rv1G0061510, SECCE1Rv1G0063390, SECCE2Rv1G0064430, SECCE2Rv1G0068030, SECCE2Rv1G0068080, SECCE2Rv1G0069890, SECCE2Rv1G0071480, SECCE2Rv1G0071670, SECCE2Rv1G0071680, SECCE2Rv1G0071690, SECCE2Rv1G0071700, SECCE2Rv1G0071720, SECCE2Rv1G0071970, SECCE2Rv1G0079990, SECCE2Rv1G0081450, SECCE2Rv1G0082580, SECCE2Rv1G0083620, SECCE2Rv1G0084880, SECCE2Rv1G0086070, SECCE2Rv1G0096520, SECCE2Rv1G0098970, SECCE2Rv1G0101230, SECCE2Rv1G0101340, SECCE2Rv1G0104120, SECCE2Rv1G0104750, SECCE2Rv1G0106080, SECCE2Rv1G0113040, SECCE2Rv1G0113050, SECCE2Rv1G0114480, SECCE2Rv1G0114620, SECCE2Rv1G0115020, SECCE2Rv1G0115730, SECCE2Rv1G0116140, SECCE2Rv1G0116230, SECCE2Rv1G0117260, SECCE2Rv1G0119130, SECCE2Rv1G0122590, SECCE2Rv1G0123670, SECCE2Rv1G0124510, SECCE2Rv1G0128040, SECCE2Rv1G0129000, SECCE2Rv1G0129250, SECCE2Rv1G0130830, SECCE2Rv1G0131590, SECCE2Rv1G0135380, SECCE2Rv1G0136230, SECCE2Rv1G0136880, SECCE2Rv1G0141770, SECCE2Rv1G0142410, SECCE3Rv1G0144790, SECCE3Rv1G0146950, SECCE3Rv1G0146980, SECCE3Rv1G0149040, SECCE3Rv1G0149930, SECCE3Rv1G0152400, SECCE3Rv1G0155820, SECCE3Rv1G0158920, SECCE3Rv1G0160010, SECCE3Rv1G0160260, SECCE3Rv1G0160290, SECCE3Rv1G0160490, SECCE3Rv1G0160790, SECCE3Rv1G0160850, SECCE3Rv1G0161020, SECCE3Rv1G0161360, SECCE3Rv1G0161460, SECCE3Rv1G0163880, SECCE3Rv1G0163920, SECCE3Rv1G0166270, SECCE3Rv1G0166560, SECCE3Rv1G0167530, SECCE3Rv1G0168330, SECCE3Rv1G0168620, SECCE3Rv1G0169280, SECCE3Rv1G0170150, SECCE3Rv1G0170470, SECCE3Rv1G0171090, SECCE3Rv1G0174200, SECCE3Rv1G0177870, SECCE3Rv1G0178210, SECCE3Rv1G0181390, SECCE3Rv1G0181990, SECCE3Rv1G0182190, SECCE3Rv1G0182980, SECCE3Rv1G0184180, SECCE3Rv1G0184290, SECCE3Rv1G0184940, SECCE3Rv1G0185940, SECCE3Rv1G0186830, SECCE3Rv1G0187400, SECCE3Rv1G0188250, SECCE3Rv1G0189330, SECCE3Rv1G0189630, SECCE3Rv1G0191100, SECCE3Rv1G0191340, SECCE3Rv1G0193940, SECCE3Rv1G0194290, SECCE3Rv1G0194940, SECCE3Rv1G0195390, SECCE3Rv1G0196160, SECCE3Rv1G0198170, SECCE3Rv1G0198620, SECCE3Rv1G0198810, SECCE3Rv1G0199640, SECCE3Rv1G0202460, SECCE3Rv1G0202470, SECCE3Rv1G0202490, SECCE3Rv1G0204390, SECCE3Rv1G0209350, SECCE3Rv1G0210410, SECCE4Rv1G0216240, SECCE4Rv1G0219050, SECCE4Rv1G0219080, SECCE4Rv1G0219310, SECCE4Rv1G0221070, SECCE4Rv1G0222020, SECCE4Rv1G0222680, SECCE4Rv1G0224140, SECCE4Rv1G0226680, SECCE4Rv1G0227820, SECCE4Rv1G0230650, SECCE4Rv1G0231240, SECCE4Rv1G0231310, SECCE4Rv1G0234330, SECCE4Rv1G0241990, SECCE4Rv1G0242460, SECCE4Rv1G0244430, SECCE4Rv1G0244470, SECCE4Rv1G0244500, SECCE4Rv1G0245650, SECCE4Rv1G0251630, SECCE4Rv1G0255280, SECCE4Rv1G0260530, SECCE4Rv1G0263760, SECCE4Rv1G0265450, SECCE4Rv1G0265460, SECCE4Rv1G0265480, SECCE4Rv1G0265510, SECCE4Rv1G0265530, SECCE4Rv1G0278340, SECCE4Rv1G0278350, SECCE4Rv1G0278360, SECCE4Rv1G0278680, SECCE4Rv1G0278930, SECCE4Rv1G0279090, SECCE4Rv1G0279110, SECCE4Rv1G0279160, SECCE4Rv1G0279170, SECCE4Rv1G0279760, SECCE4Rv1G0279770, SECCE4Rv1G0279790, SECCE4Rv1G0280740, SECCE4Rv1G0282260, SECCE4Rv1G0284030, SECCE4Rv1G0294390, SECCE4Rv1G0294880, SECCE4Rv1G0295050, SECCE4Rv1G0295060, SECCE4Rv1G0295070, SECCE4Rv1G0295100, SECCE5Rv1G0300120, SECCE5Rv1G0300170, SECCE5Rv1G0303490, SECCE5Rv1G0310860, SECCE5Rv1G0311020, SECCE5Rv1G0317160, SECCE5Rv1G0320110, SECCE5Rv1G0322860, SECCE5Rv1G0323840, SECCE5Rv1G0324680, SECCE5Rv1G0325240, SECCE5Rv1G0326310, SECCE5Rv1G0326660, SECCE5Rv1G0327730, SECCE5Rv1G0329500, SECCE5Rv1G0329510, SECCE5Rv1G0329520, SECCE5Rv1G0330440, SECCE5Rv1G0330510, SECCE5Rv1G0330520, SECCE5Rv1G0332520, SECCE5Rv1G0332630, SECCE5Rv1G0334180, SECCE5Rv1G0334540, SECCE5Rv1G0335020, SECCE5Rv1G0336120, SECCE5Rv1G0339720, SECCE5Rv1G0339730, SECCE5Rv1G0339740, SECCE5Rv1G0339770, SECCE5Rv1G0339780, SECCE5Rv1G0341340, SECCE5Rv1G0347760, SECCE5Rv1G0350370, SECCE5Rv1G0350650, SECCE5Rv1G0351400, SECCE5Rv1G0352000, SECCE5Rv1G0354670, SECCE5Rv1G0355740, SECCE5Rv1G0355750, SECCE5Rv1G0355770, SECCE5Rv1G0355780, SECCE5Rv1G0355790, SECCE5Rv1G0355800, SECCE5Rv1G0356640, SECCE5Rv1G0361830, SECCE5Rv1G0363240, SECCE5Rv1G0364410, SECCE5Rv1G0366170, SECCE5Rv1G0366260, SECCE5Rv1G0367400, SECCE5Rv1G0367410, SECCE5Rv1G0367820, SECCE5Rv1G0372770, SECCE5Rv1G0375080, SECCE5Rv1G0376710, SECCE6Rv1G0382080, SECCE6Rv1G0385970, SECCE6Rv1G0386530, SECCE6Rv1G0387160, SECCE6Rv1G0387780, SECCE6Rv1G0388090, SECCE6Rv1G0388530, SECCE6Rv1G0390070, SECCE6Rv1G0390530, SECCE6Rv1G0391190, SECCE6Rv1G0391310, SECCE6Rv1G0396720, SECCE6Rv1G0399690, SECCE6Rv1G0399700, SECCE6Rv1G0400380, SECCE6Rv1G0400390, SECCE6Rv1G0401580, SECCE6Rv1G0401590, SECCE6Rv1G0402380, SECCE6Rv1G0407340, SECCE6Rv1G0408020, SECCE6Rv1G0408250, SECCE6Rv1G0408280, SECCE6Rv1G0409060, SECCE6Rv1G0410610, SECCE6Rv1G0412330, SECCE6Rv1G0412800, SECCE6Rv1G0413450, SECCE6Rv1G0414480, SECCE6Rv1G0418000, SECCE6Rv1G0419560, SECCE6Rv1G0422870, SECCE6Rv1G0426720, SECCE6Rv1G0434950, SECCE6Rv1G0435040, SECCE6Rv1G0435050, SECCE6Rv1G0437760, SECCE6Rv1G0442710, SECCE6Rv1G0442720, SECCE6Rv1G0442750, SECCE6Rv1G0442790, SECCE6Rv1G0442930, SECCE6Rv1G0447080, SECCE6Rv1G0447100, SECCE7Rv1G0457740, SECCE7Rv1G0460760, SECCE7Rv1G0460780, SECCE7Rv1G0462840, SECCE7Rv1G0462860, SECCE7Rv1G0463980, SECCE7Rv1G0464230, SECCE7Rv1G0464240, SECCE7Rv1G0464980, SECCE7Rv1G0467750, SECCE7Rv1G0467820, SECCE7Rv1G0470770, SECCE7Rv1G0475850, SECCE7Rv1G0476840, SECCE7Rv1G0477360, SECCE7Rv1G0479490, SECCE7Rv1G0482100, SECCE7Rv1G0482180, SECCE7Rv1G0482440, SECCE7Rv1G0490860, SECCE7Rv1G0490980, SECCE7Rv1G0491050, SECCE7Rv1G0493640, SECCE7Rv1G0496410, SECCE7Rv1G0496860, SECCE7Rv1G0497810, SECCE7Rv1G0499350, SECCE7Rv1G0499600, SECCE7Rv1G0500140, SECCE7Rv1G0502880, SECCE7Rv1G0506150, SECCE7Rv1G0506620, SECCE7Rv1G0507040, SECCE7Rv1G0509170, SECCE7Rv1G0511050, SECCE7Rv1G0513370, SECCE7Rv1G0513470, SECCE7Rv1G0513800, SECCE7Rv1G0516360, SECCE7Rv1G0522980, SECCE7Rv1G0522990, SECCE7Rv1G0525000, SECCE7Rv1G0525640, SECCE7Rv1G0527040, SECCEUnv1G0528490, SECCEUnv1G0528890, SECCEUnv1G0529340, SECCEUnv1G0529420, SECCEUnv1G0529460, SECCEUnv1G0531410, SECCEUnv1G0531940, SECCEUnv1G0533120, SECCEUnv1G0534190, SECCEUnv1G0535450, SECCEUnv1G0535670, SECCEUnv1G0535680, SECCEUnv1G0535690, SECCEUnv1G0538100, SECCEUnv1G0538540, SECCEUnv1G0556690, SECCEUnv1G0557180, SECCEUnv1G0558270, SECCEUnv1G0558610, SECCEUnv1G0561960, SECCEUnv1G0562080, SECCEUnv1G0564390, SECCEUnv1G0568110, SECCEUnv1G0569940